Carbohydrate-active enzymes of one genome, by CAZy family (locus or protein name [GenBank protein]).
Glycoside Hydrolases (GH) in 72 proteins; GlycosylTransferases (GT) in 44 proteins; Polysaccharide Lyases (PL) in 1 proteins; Carbohydrate Esterases (CE) in 5 proteins; Carbohydrate-Binding Modules (CBM) in 13 proteins

GH1 (8): HPS02_07470 [QKK63006.1]; HPS02_09045 [QKK63299.1]; HPS02_20015 [QKK65293.1]; HPS02_07385 [QKK62989.1]; HPS02_06520 [QKK62823.1]; HPS02_13630 [QKK64121.1]; HPS02_10310 (AscB) [QKK63531.1]; HPS02_06110 [QKK62749.1]
GH2 (2): HPS02_00205 (LacZ) [QKK61646.1]; HPS02_15545 [QKK64477.1]
GH3 (2): HPS02_10345 (BglX) [QKK63538.1]; HPS02_18515 (NagZ) [QKK65023.1]
GH4 (7): HPS02_01850 [QKK61952.1]; HPS02_17825 [QKK64891.1]; HPS02_17050 [QKK64755.1]; HPS02_02225 [QKK62019.1]; HPS02_25910 [QKK66373.1]; HPS02_15110 [QKK64394.1]; HPS02_26650 [QKK66507.1]
GH5+CBM35 (1): HPS02_07380 [QKK62988.1]
GH8 (2): HPS02_02930 (BcsZ) [QKK62152.1]; HPS02_02890 [QKK62145.1]
GH13 (4): HPS02_25900 (TreC) [QKK66371.1]; HPS02_14275 [QKK64244.1]; HPS02_11300 (AmyA) [QKK63708.1]; HPS02_02645 [QKK62098.1]
GH18 (1): HPS02_18040 [QKK64934.1]
GH19 (1): HPS02_08980 [QKK63286.1]
GH23 (6): HPS02_05775 (MltC) [QKK66891.1]; HPS02_24895 (SltY) [QKK66191.1]; HPS02_16730 [QKK64697.1]; HPS02_08465 (MltF) [QKK63188.1]; HPS02_26945 [QKK66563.1]; HPS02_11910 (EmtA) [QKK63820.1]
GH23+CBM50+CBM50 (1): HPS02_23670 (MltD) [QKK65968.1]
GH24 (4): HPS02_22120 [QKK65674.1]; HPS02_08045 [QKK63112.1]; HPS02_19735 [QKK65244.1]; HPS02_16835 [QKK64714.1]
GH31 (2): HPS02_19990 [QKK65288.1]; HPS02_02215 (YicI) [QKK62017.1]
GH32 (2): HPS02_06460 [QKK66899.1]; HPS02_21775 [QKK65611.1]
GH33 (1): HPS02_15425 [QKK64455.1]
GH36 (1): HPS02_28155 [QKK66774.1]
GH37 (2): HPS02_02990 (TreF) [QKK62163.1]; HPS02_11920 [QKK63822.1]
GH42 (1): HPS02_22560 [QKK65757.1]
GH43 (1): HPS02_24260 [QKK66069.1]
GH43+CBM91 (2): HPS02_25590 [QKK66313.1]; HPS02_05350 [QKK62610.1]
GH53 (1): HPS02_22565 [QKK65758.1]
GH77 (1): HPS02_03410 (MalQ) [QKK62244.1]
GH78 (1): HPS02_14010 [QKK64196.1]
GH102 (1): HPS02_06880 (MltA) [QKK62892.1]
GH103 (1): HPS02_07550 (MltB) [QKK63022.1]
GH105 (1): HPS02_11465 [QKK63735.1]
GH108 (1): HPS02_17380 [QKK64809.1]
GH186 (2): HPS02_18725 (MdoG) [QKK65059.1]; HPS02_13720 [QKK64139.1]
GHnc (7): HPS02_02650 [QKK62099.1]; HPS02_01080 [QKK61802.1]; HPS02_05530 [QKK62641.1]; HPS02_01535 [QKK61890.1]; HPS02_00120 [QKK61634.1]; HPS02_17105 [QKK64765.1]; HPS02_18560 (YceG) [QKK65031.1]
GT2 (13): HPS02_02515 [QKK62075.1]; HPS02_02450 [QKK62062.1]; HPS02_10775 [QKK63618.1]; HPS02_10670 [QKK63598.1]; HPS02_02920 (BcsA) [QKK66869.1]; HPS02_10765 [QKK63616.1]; HPS02_18720 (MdoH) [QKK65058.1]; HPS02_10665 [QKK63597.1]; HPS02_26590 (PgaC) [QKK66495.1]; HPS02_10785 [QKK63620.1]; HPS02_02870 (BcsA) [QKK62141.1]; HPS02_03105 (ArnC) [QKK62186.1]; HPS02_02440 [QKK62060.1]
GT4 (3): HPS02_02460 [QKK62064.1]; HPS02_10770 [QKK63617.1]; HPS02_02455 [QKK62063.1]
GT5 (1): HPS02_03360 (GlgA) [QKK62234.1]
GT9 (5): HPS02_02465 (RfaQ) [QKK62065.1]; HPS02_02475 [QKK62067.1]; HPS02_18150 [QKK67019.1]; HPS02_02495 (RfaF) [QKK62071.1]; HPS02_02490 (RfaC) [QKK62070.1]
GT19 (1): HPS02_23825 (LpxB) [QKK65991.1]
GT20 (1): HPS02_11450 (OtsA) [QKK63732.1]
GT26 (1): HPS02_27705 (RffM) [QKK66692.1]
GT28 (1): HPS02_24360 (MurG) [QKK66089.1]
GT30 (1): HPS02_02445 (WaaA) [QKK62061.1]
GT35 (2): HPS02_03405 (MalP) [QKK62243.1]; HPS02_03365 (GlgP) [QKK62235.1]
GT51 (4): HPS02_04340 (MtgA) [QKK62421.1]; HPS02_08630 (PbpC) [QKK63220.1]; HPS02_23980 (MrcB) [QKK66020.1]; HPS02_03505 (MrcA) [QKK62263.1]
GT56 (1): HPS02_27715 [QKK66694.1]
GT73 (1): HPS02_02485 [QKK62069.1]
GT83 (1): HPS02_03120 (ArnT) [QKK62189.1]
GT111+GT8 (1): HPS02_10755 [QKK63614.1]
GT119 (2): HPS02_24365 (FtsW) [QKK66090.1]; HPS02_20925 (MrdB) [QKK65450.1]
GT120 (1): HPS02_27710 (WzyE) [QKK66693.1]
GT121 (1): HPS02_02480 [QKK62068.1]
GT122 (1): HPS02_10725 [QKK63608.1]
GTnc (1): HPS02_10720 [QKK63607.1]
PL22 (1): HPS02_06430 [QKK62807.1]
CE4 (1): HPS02_14535 (PuuE) [QKK64293.1]
CE4+GH153 (1): HPS02_26585 (PgaB) [QKK66494.1]
CE8 (1): HPS02_20320 [QKK65353.1]
CE9 (1): HPS02_20765 (NagA) [QKK65428.1]
CE11 (1): HPS02_24330 (LpxC) [QKK66083.1]
CBM34+GH13 (1): HPS02_23010 (MalZ) [QKK65846.1]
CBM41+CBM48+GH13 (1): HPS02_24000 (PulA) [QKK66023.1]
CBM48+GH13 (2): HPS02_03345 (GlgB) [QKK62231.1]; HPS02_03350 (GlgX) [QKK62232.1]
CBM50 (4): HPS02_14900 (LysM) [QKK64356.1]; HPS02_11555 (MepM) [QKK63753.1]; HPS02_06180 [QKK62762.1]; HPS02_07195 (NlpD) [QKK62953.1]

Name of this entry: Klebsiella pneumoniae 39427.